L-threonine biosynthesis in Angomonas deanei

Class: Amino-acid biosynthesis. Proteins placed by automatic annotation (unreviewed entries).

Sub-pathway: L-threonine from L-aspartate
Step 3 of 5: homoserine dehydrogenase (EC 1.1.1.3). Genes: ADEAN_000116800 (A0A7G2C2G9)
  L-homoserine + NADP(+) = L-aspartate 4-semialdehyde + NADPH + H(+) [RHEA:15761]
